A KEGG organism pathway
Organism: Aerococcus tenax (Prokaryotes > Bacteria > Bacilli > Aerococcus)
The steps and any description are KEGG's general ones. This genome's genes are matched to them by orthology.

Reaction sequence 1:
Step 1: Acetyl-[acyl-carrier protein] + Malonyl-[acyl-carrier protein] => Acetoacetyl-[acp]. Acetyl-[acyl-carrier protein] + Malonyl-[acyl-carrier protein] <=> Acetoacetyl-[acp] + CO2 + Acyl-carrier protein (R04355, EC 2.3.1.179). Catalysed by 3-oxoacyl-[acyl-carrier-protein] synthase II: fabF (DBT50_004445).
Step 2: Acetoacetyl-[acp] <=> (3R)-3-Hydroxybutanoyl-[acyl-carrier protein]. (3R)-3-Hydroxybutanoyl-[acyl-carrier protein] + NADP+ <=> Acetoacetyl-[acp] + NADPH + H+ (R04533, EC 1.1.1.100). Catalysed by 3-oxoacyl-[acyl-carrier protein] reductase: fabG (DBT50_003630), fabG (DBT50_004450), DBT50_008700.
Step 3: (3R)-3-Hydroxybutanoyl-[acyl-carrier protein] <=> But-2-enoyl-[acyl-carrier protein]. (3R)-3-Hydroxybutanoyl-[acyl-carrier protein] <=> But-2-enoyl-[acyl-carrier protein] + H2O (R04428, EC 4.2.1.59). Catalysed by 3-hydroxyacyl-[acyl-carrier-protein] dehydratase: fabZ (DBT50_004435).
Step 4: But-2-enoyl-[acyl-carrier protein] <=> Butyryl-[acp]. Butyryl-[acp] + NAD+ <=> But-2-enoyl-[acyl-carrier protein] + NADH + H+ (R04429, EC 1.3.1.9). Catalysed by enoyl-[acyl-carrier protein] reductase II: fabK (DBT50_004460).
Step 5: Butyryl-[acp] + Malonyl-[acyl-carrier protein] => 3-Oxohexanoyl-[acp]. Butyryl-[acp] + Malonyl-[acyl-carrier protein] <=> 3-Oxohexanoyl-[acp] + CO2 + Acyl-carrier protein (R04952, EC 2.3.1.179). Catalysed by 3-oxoacyl-[acyl-carrier-protein] synthase II: fabF.
Step 6: 3-Oxohexanoyl-[acp] <=> (3R)-3-Hydroxyhexanoyl-[acyl-carrier protein]. (3R)-3-Hydroxyhexanoyl-[acyl-carrier protein] + NADP+ <=> 3-Oxohexanoyl-[acp] + NADPH + H+ (R04953, EC 1.1.1.100). Catalysed by 3-oxoacyl-[acyl-carrier protein] reductase: fabG, DBT50_008700.
Step 7: (3R)-3-Hydroxyhexanoyl-[acyl-carrier protein] <=> trans-Hex-2-enoyl-[acp]. (3R)-3-Hydroxyhexanoyl-[acyl-carrier protein] <=> trans-Hex-2-enoyl-[acp] + H2O (R04954, EC 4.2.1.59). Catalysed by 3-hydroxyacyl-[acyl-carrier-protein] dehydratase: fabZ.
Step 8: trans-Hex-2-enoyl-[acp] <=> Hexanoyl-[acp]. Hexanoyl-[acp] + NAD+ <=> trans-Hex-2-enoyl-[acp] + NADH + H+ (R04955, EC 1.3.1.9). Catalysed by enoyl-[acyl-carrier protein] reductase II: fabK.
Step 9: Hexanoyl-[acp] + Malonyl-[acyl-carrier protein] => 3-Oxooctanoyl-[acp]. Hexanoyl-[acp] + Malonyl-[acyl-carrier protein] <=> 3-Oxooctanoyl-[acp] + CO2 + Acyl-carrier protein (R04957, EC 2.3.1.179). Catalysed by 3-oxoacyl-[acyl-carrier-protein] synthase II: fabF.
Step 10: 3-Oxooctanoyl-[acp] <=> (3R)-3-Hydroxyoctanoyl-[acyl-carrier protein]. (3R)-3-Hydroxyoctanoyl-[acyl-carrier protein] + NADP+ <=> 3-Oxooctanoyl-[acp] + NADPH + H+ (R04536, EC 1.1.1.100). Catalysed by 3-oxoacyl-[acyl-carrier protein] reductase: fabG, DBT50_008700.
Step 11: (3R)-3-Hydroxyoctanoyl-[acyl-carrier protein] <=> trans-Oct-2-enoyl-[acp]. (3R)-3-Hydroxyoctanoyl-[acyl-carrier protein] <=> trans-Oct-2-enoyl-[acp] + H2O (R04537, EC 4.2.1.59). Catalysed by 3-hydroxyacyl-[acyl-carrier-protein] dehydratase: fabZ.
Step 12: trans-Oct-2-enoyl-[acp] <=> Octanoyl-[acp]. Octanoyl-[acp] + NAD+ <=> trans-Oct-2-enoyl-[acp] + NADH + H+ (R04958, EC 1.3.1.9). Catalysed by enoyl-[acyl-carrier protein] reductase II: fabK.
Step 13: Octanoyl-[acp] + Malonyl-[acyl-carrier protein] => 3-Oxodecanoyl-[acp]. Octanoyl-[acp] + Malonyl-[acyl-carrier protein] <=> 3-Oxodecanoyl-[acp] + CO2 + Acyl-carrier protein (R04960, EC 2.3.1.179). Catalysed by 3-oxoacyl-[acyl-carrier-protein] synthase II: fabF.
Step 14: 3-Oxodecanoyl-[acp] <=> (3R)-3-Hydroxydecanoyl-[acyl-carrier protein]. (3R)-3-Hydroxydecanoyl-[acyl-carrier protein] + NADP+ <=> 3-Oxodecanoyl-[acp] + NADPH (R04534, EC 1.1.1.100). Catalysed by 3-oxoacyl-[acyl-carrier protein] reductase: fabG, DBT50_008700.
Step 15: (3R)-3-Hydroxydecanoyl-[acyl-carrier protein] <=> trans-Dec-2-enoyl-[acp]. (3R)-3-Hydroxydecanoyl-[acyl-carrier protein] <=> trans-Dec-2-enoyl-[acp] + H2O (R04535, EC 4.2.1.59). Catalysed by 3-hydroxyacyl-[acyl-carrier-protein] dehydratase: fabZ.
Step 16: trans-Dec-2-enoyl-[acp] <=> Decanoyl-[acp]. Decanoyl-[acp] + NAD+ <=> trans-Dec-2-enoyl-[acp] + NADH + H+ (R04961, EC 1.3.1.9). Catalysed by enoyl-[acyl-carrier protein] reductase II: fabK.
Step 17: Decanoyl-[acp] + Malonyl-[acyl-carrier protein] => 3-Oxododecanoyl-[acp]. Decanoyl-[acp] + Malonyl-[acyl-carrier protein] <=> 3-Oxododecanoyl-[acp] + CO2 + Acyl-carrier protein (R04963, EC 2.3.1.179). Catalysed by 3-oxoacyl-[acyl-carrier-protein] synthase II: fabF.
Step 18: 3-Oxododecanoyl-[acp] <=> (3R)-3-Hydroxydodecanoyl-[acyl-carrier protein]. (3R)-3-Hydroxydodecanoyl-[acyl-carrier protein] + NADP+ <=> 3-Oxododecanoyl-[acp] + NADPH + H+ (R04964, EC 1.1.1.100). Catalysed by 3-oxoacyl-[acyl-carrier protein] reductase: fabG, DBT50_008700.
Step 19: (3R)-3-Hydroxydodecanoyl-[acyl-carrier protein] <=> trans-Dodec-2-enoyl-[acp]. (3R)-3-Hydroxydodecanoyl-[acyl-carrier protein] <=> trans-Dodec-2-enoyl-[acp] + H2O (R04965, EC 4.2.1.59). Catalysed by 3-hydroxyacyl-[acyl-carrier-protein] dehydratase: fabZ.
Step 20: trans-Dodec-2-enoyl-[acp] <=> Dodecanoyl-[acyl-carrier protein]. Dodecanoyl-[acyl-carrier protein] + NAD+ <=> trans-Dodec-2-enoyl-[acp] + NADH + H+ (R04724, EC 1.3.1.9). Catalysed by enoyl-[acyl-carrier protein] reductase II: fabK.
Step 21: Dodecanoyl-[acyl-carrier protein] + Malonyl-[acyl-carrier protein] => 3-Oxotetradecanoyl-[acp]. Dodecanoyl-[acyl-carrier protein] + Malonyl-[acyl-carrier protein] <=> 3-Oxotetradecanoyl-[acp] + CO2 + Acyl-carrier protein (R04726, EC 2.3.1.179). Catalysed by 3-oxoacyl-[acyl-carrier-protein] synthase II: fabF.
Step 22: 3-Oxotetradecanoyl-[acp] <=> (3R)-3-Hydroxytetradecanoyl-[acyl-carrier protein]. (3R)-3-Hydroxytetradecanoyl-[acyl-carrier protein] + NADP+ <=> 3-Oxotetradecanoyl-[acp] + NADPH + H+ (R04566, EC 1.1.1.100). Catalysed by 3-oxoacyl-[acyl-carrier protein] reductase: fabG, DBT50_008700.
Step 23: (3R)-3-Hydroxytetradecanoyl-[acyl-carrier protein] <=> trans-Tetradec-2-enoyl-[acp]. (3R)-3-Hydroxytetradecanoyl-[acyl-carrier protein] <=> trans-Tetradec-2-enoyl-[acp] + H2O (R04568, EC 4.2.1.59). Catalysed by 3-hydroxyacyl-[acyl-carrier-protein] dehydratase: fabZ.
Step 24: trans-Tetradec-2-enoyl-[acp] <=> Tetradecanoyl-[acp]. Tetradecanoyl-[acp] + NAD+ <=> trans-Tetradec-2-enoyl-[acp] + NADH + H+ (R04966, EC 1.3.1.9). Catalysed by enoyl-[acyl-carrier protein] reductase II: fabK.
Step 25: Tetradecanoyl-[acp] + Malonyl-[acyl-carrier protein] => 3-Oxohexadecanoyl-[acp]. Tetradecanoyl-[acp] + Malonyl-[acyl-carrier protein] <=> 3-Oxohexadecanoyl-[acp] + CO2 + Acyl-carrier protein (R04968, EC 2.3.1.179). Catalysed by 3-oxoacyl-[acyl-carrier-protein] synthase II: fabF.
Step 26: 3-Oxohexadecanoyl-[acp] <=> (3R)-3-Hydroxypalmitoyl-[acyl-carrier protein]. (3R)-3-Hydroxypalmitoyl-[acyl-carrier protein] + NADP+ <=> 3-Oxohexadecanoyl-[acp] + NADPH + H+ (R04543, EC 1.1.1.100). Catalysed by 3-oxoacyl-[acyl-carrier protein] reductase: fabG, DBT50_008700.
Step 27: (3R)-3-Hydroxypalmitoyl-[acyl-carrier protein] <=> trans-Hexadec-2-enoyl-[acp]. (3R)-3-Hydroxypalmitoyl-[acyl-carrier protein] <=> trans-Hexadec-2-enoyl-[acp] + H2O (R04544, EC 4.2.1.59). Catalysed by 3-hydroxyacyl-[acyl-carrier-protein] dehydratase: fabZ.
Step 28: trans-Hexadec-2-enoyl-[acp] <=> Hexadecanoyl-[acp]. Hexadecanoyl-[acp] + NAD+ <=> trans-Hexadec-2-enoyl-[acp] + NADH + H+ (R04969, EC 1.3.1.9). Catalysed by enoyl-[acyl-carrier protein] reductase II: fabK.

Reaction sequence 2 (genes listed for only part of it):
Step 1: Acetyl-CoA <=> Malonyl-CoA. ATP + Acetyl-CoA + HCO3- <=> ADP + Orthophosphate + Malonyl-CoA (R00742, EC 6.4.1.2). Catalysed by acetyl-CoA carboxylase, biotin carboxylase subunit: accC (DBT50_004430); acetyl-CoA carboxylase carboxyl transferase subunit alpha: accA (DBT50_004420); acetyl-CoA carboxylase carboxyl transferase subunit beta: accD (DBT50_004425); acetyl-CoA carboxylase biotin carboxyl carrier protein: accB (DBT50_004440).
Step 2: Malonyl-CoA => Malonyl-[acyl-carrier protein]. Malonyl-CoA + Acyl-carrier protein <=> CoA + Malonyl-[acyl-carrier protein] (R01626, EC 2.3.1.39). Catalysed by [acyl-carrier-protein] S-malonyltransferase: fabD (DBT50_004455).
Step 3: From the substrate of step 1: Acetyl-CoA => Acetyl-[acyl-carrier protein]. Reaction R01624. No gene is listed for this step.
Step 4: Acetyl-[acyl-carrier protein] + Malonyl-[acyl-carrier protein] => Acetoacetyl-[acp]. Reaction R04355 (fabF), as in step 1 of reaction sequence 1.
- Alternative to steps 3-4: Acetyl-CoA + Malonyl-[acyl-carrier protein] => Acetoacetyl-[acp]. Acetyl-CoA + Malonyl-[acyl-carrier protein] <=> Acetoacetyl-[acp] + CoA + CO2 (R10707, EC 2.3.1.180). Catalysed by 3-oxoacyl-[acyl-carrier-protein] synthase III: DBT50_004470.

Further reactions:
- Acyl-[acyl-carrier protein] + Malonyl-[acyl-carrier protein] => 3-Oxoacyl-[acyl-carrier protein]. Acyl-[acyl-carrier protein] + Malonyl-[acyl-carrier protein] <=> 3-Oxoacyl-[acyl-carrier protein] + CO2 + Acyl-carrier protein (R02768, EC 2.3.1.179). Catalysed by 3-oxoacyl-[acyl-carrier-protein] synthase II: fabF.
- 3-Oxoacyl-[acyl-carrier protein] <=> (3R)-3-Hydroxyacyl-[acyl-carrier protein]. (3R)-3-Hydroxyacyl-[acyl-carrier protein] + NADP+ <=> 3-Oxoacyl-[acyl-carrier protein] + NADPH + H+ (R02767, EC 1.1.1.100). Catalysed by 3-oxoacyl-[acyl-carrier protein] reductase: fabG, DBT50_008700.
- (3R)-3-Hydroxyacyl-[acyl-carrier protein] <=> trans-2,3-Dehydroacyl-[acyl-carrier protein]. (3R)-3-Hydroxyacyl-[acyl-carrier protein] <=> trans-2,3-Dehydroacyl-[acyl-carrier protein] + H2O (R10208, EC 4.2.1.59). Catalysed by 3-hydroxyacyl-[acyl-carrier-protein] dehydratase: fabZ.
- trans-2,3-Dehydroacyl-[acyl-carrier protein] <=> Acyl-[acyl-carrier protein]. Acyl-[acyl-carrier protein] + NAD+ <=> trans-2,3-Dehydroacyl-[acyl-carrier protein] + NADH + H+ (R01403, EC 1.3.1.9). Catalysed by enoyl-[acyl-carrier protein] reductase II: fabK.
- Hexadecanoyl-[acp] + Malonyl-[acyl-carrier protein] => 3-Oxostearoyl-[acp]. Hexadecanoyl-[acp] + Malonyl-[acyl-carrier protein] <=> 3-Oxostearoyl-[acp] + Acyl-carrier protein + CO2 (R07762, EC 2.3.1.179). Catalysed by 3-oxoacyl-[acyl-carrier-protein] synthase II: fabF.
- 3-Oxostearoyl-[acp] <=> (3R)-3-Hydroxyoctadecanoyl-[acyl-carrier protein]. 3-Oxostearoyl-[acp] + NADPH + H+ <=> (3R)-3-Hydroxyoctadecanoyl-[acyl-carrier protein] + NADP+ (R07763, EC 1.1.1.100). Catalysed by 3-oxoacyl-[acyl-carrier protein] reductase: fabG, DBT50_008700.
- (3R)-3-Hydroxyoctadecanoyl-[acyl-carrier protein] <=> (2E)-Octadecenoyl-[acp]. (3R)-3-Hydroxyoctadecanoyl-[acyl-carrier protein] <=> (2E)-Octadecenoyl-[acp] + H2O (R07764, EC 2.3.1.-, 4.2.1.-). Catalysed by 3-hydroxyacyl-[acyl-carrier-protein] dehydratase: fabZ.
- (2E)-Octadecenoyl-[acp] <=> Octadecanoyl-[acyl-carrier protein]. (2E)-Octadecenoyl-[acp] + NADH + H+ <=> Octadecanoyl-[acyl-carrier protein] + NAD+ (R07765, EC 1.3.1.9). Catalysed by enoyl-[acyl-carrier protein] reductase II: fabK.

Other genes on the map:
- DBT50_004465: acyl carrier protein [K02078]
- acpP (DBT50_008500): acyl carrier protein [K02078]

The pathway described above: Fatty acid biosynthesis - Aerococcus tenax
KEGG pathway atj00061
Class: Metabolism > Lipid metabolism

Modules complete in this genome:
- Fatty acid biosynthesis, initiation (M00082)
- Fatty acid biosynthesis, elongation (M00083)
